Organism: Tissierella creatinophila DSM 6911. Proteins placed by automatic annotation (unreviewed entries).

Sub-pathway: protein N(6)-(lipoyl)lysine from lipoate
Step 1 of 2: lipoate--protein ligase (EC 6.3.1.20). Genes: lplJ_2 (TICRE_10860, A0A1U7M6I6), lplJ_1 (TICRE_08380, A0A1U7M764)
  L-lysyl-[lipoyl-carrier protein] + (R)-lipoate + ATP = N(6)-[(R)-lipoyl]-L-lysyl-[lipoyl-carrier protein] + AMP + diphosphate + H(+) [RHEA:49288]

Pathway: protein lipoylation via exogenous pathway (protein modification) in Tissierella creatinophila DSM 6911.
